Folate metabolism in Lactobacillus amylolyticus DSM 11664
Subsystem of AGORA2 Lactobacillus amylolyticus DSM 11664, a genome-scale metabolic model of Lactobacillus amylolyticus DSM 11664, version 2.01. It holds 10 reactions and 8 genes.
Reactions are grouped by the subsystem they have in other AGORA2 strains.

1. Meso-diaminopimelate D-dehydrogenase (DAPMDH), EC 1.4.1.16
   meso-2,6-Diaminoheptanedioate + Water + Nicotinamide adenine dinucleotide phosphate <=> proton + L-2-Amino-6-oxopimelate + Nicotinamide adenine dinucleotide phosphate - reduced + Ammonium  (cytoplasm)
   Genes: 585524.3.102.peg

2. dihydrofolate synthase (DHFS), EC 6.3.2.12
   ATP + Dihydropteroate + L-glutamate => ADP + 7,8-Dihydrofolate + proton + hydrogenphosphate  (cytoplasm)
   Genes: 585524.3.236_11_19.peg

3. dihydrofolate reductase (DHFOR2), EC 1.5.1.3
   7,8-Dihydrofolate + Nicotinamide adenine dinucleotide phosphate <=> Folate + Nicotinamide adenine dinucleotide phosphate - reduced  (cytoplasm)
   Genes: 585524.3.peg.1152

4. Dihydrofolate Reductase (DHFR), EC 1.5.1.3
   7,8-Dihydrofolate + proton + Nicotinamide adenine dinucleotide phosphate - reduced <=> Nicotinamide adenine dinucleotide phosphate + 5,6,7,8-Tetrahydrofolate  (cytoplasm)
   Genes: 585524.3.1152_12.peg

5. TetrahydrofolateL-glutamate gamma-ligase (ADP-forming) (FPGS_tm), EC 6.3.2.17
   ATP + L-glutamate + 5,6,7,8-Tetrahydrofolate => ADP + proton + hydrogenphosphate + Tetrahydrofolyl-[Glu](2)  (cytoplasm)
   Genes: 585524.3.236_11_19.peg

6. Formate-Tetrahydrofolate Ligase (FTHFL), EC 6.3.2.17
   ATP + Formate + 5,6,7,8-Tetrahydrofolate => 10-Formyltetrahydrofolate + ADP + hydrogenphosphate  (cytoplasm)
   Genes: 585524.3.peg.633

7. Folylpolyglutamate Synthetase (10Fthf) (FPGS7), EC 6.3.2.17
   10-Formyltetrahydrofolate + ATP + 4 L-glutamate => 10-formyltetrahydrofolate-[Glu](5) + ADP + 3 Water + proton + hydrogenphosphate  (cytoplasm)
   Genes: 585524.3.peg.236

8. Methenyltetrahydrofolate Cyclohydrolase (MTHFC), EC 3.5.4.9
   Water + 5,10-Methenyltetrahydrofolate <=> 10-Formyltetrahydrofolate + proton  (cytoplasm)
   Genes: 585524.3.peg.366 or 585524.3.peg.633

9. 5-Formethyltetrahydrofolate Cyclo-Ligase (FTHFCL), EC 6.3.3.2
   5-formyltetrahydrofolate(2-) + ATP => ADP + 5,10-Methenyltetrahydrofolate + hydrogenphosphate  (cytoplasm)
   Genes: 585524.3.peg.413

10. Methylenetetrahydrofolate Dehydrogenase (NADP) (MTHFD), EC 1.5.1.5
   5,10-Methylenetetrahydrofolate + Nicotinamide adenine dinucleotide phosphate <=> 5,10-Methenyltetrahydrofolate + Nicotinamide adenine dinucleotide phosphate - reduced  (cytoplasm)
   Genes: 585524.3.peg.366